Fatty acid biosynthesis in Muntiacus reevesi

Class: Lipid metabolism. Proteins placed by automatic annotation (unreviewed entries).

Member: 3-hydroxyacyl-[acyl-carrier-protein] dehydratase (EC 4.2.1.59); 3-oxoacyl-[acyl-carrier-protein] reductase (EC 1.1.1.100); beta-ketoacyl-[acyl-carrier-protein] synthase I (EC 2.3.1.41); [acyl-carrier-protein] S-malonyltransferase (EC 2.3.1.39); enoyl-[acyl-carrier-protein] reductase (NADPH, Re-specific) (EC 1.3.1.39); enoyl-[acyl-carrier-protein] reductase (EC 1.3.1.104); oleoyl-[acyl-carrier-protein] hydrolase (EC 3.1.2.14); [acyl-carrier-protein] S-acetyltransferase (EC 2.3.1.38). Genes: FD755_021261 (A0A5N3X488)
  a (3R)-hydroxyacyl-[ACP] = a (2E)-enoyl-[ACP] + H2O [RHEA:13097]
  (3R)-hydroxydecanoyl-[ACP] = (2E)-decenoyl-[ACP] + H2O [RHEA:41860]
  a (3R)-hydroxyacyl-[ACP] + NADP(+) = a 3-oxoacyl-[ACP] + NADPH + H(+) [RHEA:17397]
  a fatty acyl-[ACP] + malonyl-[ACP] + H(+) = a 3-oxoacyl-[ACP] + holo-[ACP] + CO2 [RHEA:22836]
  holo-[ACP] + malonyl-CoA = malonyl-[ACP] + CoA [RHEA:41792]
  hexanoyl-[ACP] + malonyl-[ACP] + H(+) = 3-oxooctanoyl-[ACP] + holo-[ACP] + CO2 [RHEA:41836]
  tetradecanoyl-[ACP] + malonyl-[ACP] + H(+) = 3-oxohexadecanoyl-[ACP] + holo-[ACP] + CO2 [RHEA:41900]
  dodecanoyl-[ACP] + malonyl-[ACP] + H(+) = 3-oxotetradecanoyl-[ACP] + holo-[ACP] + CO2 [RHEA:41884]
  decanoyl-[ACP] + malonyl-[ACP] + H(+) = 3-oxododecanoyl-[ACP] + holo-[ACP] + CO2 [RHEA:41868]
  octanoyl-[ACP] + malonyl-[ACP] + H(+) = 3-oxodecanoyl-[ACP] + holo-[ACP] + CO2 [RHEA:41852]
  butanoyl-[ACP] + malonyl-[ACP] + H(+) = 3-oxohexanoyl-[ACP] + holo-[ACP] + CO2 [RHEA:41820]
  a 2,3-saturated acyl-[ACP] + NADP(+) = a (2E)-enoyl-[ACP] + NADPH + H(+) [RHEA:22564]
  (3R)-hydroxyhexadecanoyl-[ACP] = (2E)-hexadecenoyl-[ACP] + H2O [RHEA:41908]
  (3R)-hydroxyhexanoyl-[ACP] = (2E)-hexenoyl-[ACP] + H2O [RHEA:41828]
  3-oxodecanoyl-[ACP] + NADPH + H(+) = (3R)-hydroxydecanoyl-[ACP] + NADP(+) [RHEA:41856]
  (3R)-hydroxyoctanoyl-[ACP] = (2E)-octenoyl-[ACP] + H2O [RHEA:41844]
  3-oxohexadecanoyl-[ACP] + NADPH + H(+) = (3R)-hydroxyhexadecanoyl-[ACP] + NADP(+) [RHEA:41904]
  (3R)-hydroxytetradecanoyl-[ACP] = (2E)-tetradecenoyl-[ACP] + H2O [RHEA:41892]
  3-oxobutanoyl-[ACP] + NADPH + H(+) = (3R)-hydroxybutanoyl-[ACP] + NADP(+) [RHEA:41804]
  (2E)-butenoyl-[ACP] + NADPH + H(+) = butanoyl-[ACP] + NADP(+) [RHEA:41812]
  (3R)-hydroxybutanoyl-[ACP] = (2E)-butenoyl-[ACP] + H2O [RHEA:41808]
  3-oxohexanoyl-[ACP] + NADPH + H(+) = (3R)-hydroxyhexanoyl-[ACP] + NADP(+) [RHEA:41824]
  hexadecanoyl-[ACP] + malonyl-[ACP] + H(+) = 3-oxooctadecanoyl-[ACP] + holo-[ACP] + CO2 [RHEA:41916]
  (3R)-hydroxydodecanoyl-[ACP] = (2E)-dodecenoyl-[ACP] + H2O [RHEA:41876]
  3-oxooctanoyl-[ACP] + NADPH + H(+) = (3R)-hydroxyoctanoyl-[ACP] + NADP(+) [RHEA:41840]
  (2E)-hexenoyl-[ACP] + NADPH + H(+) = hexanoyl-[ACP] + NADP(+) [RHEA:41832]
  (2E)-hexadecenoyl-[ACP] + NADPH + H(+) = hexadecanoyl-[ACP] + NADP(+) [RHEA:41912]
  tetradecanoyl-[ACP] + H2O = tetradecanoate + holo-[ACP] + H(+) [RHEA:30123]
  (2E)-octadecenoyl-[ACP] + NADPH + H(+) = octadecanoyl-[ACP] + NADP(+) [RHEA:41928]
  3-oxooctadecanoyl-[ACP] + NADPH + H(+) = (3R)-hydroxyoctadecanoyl-[ACP] + NADP(+) [RHEA:41920]
  hexadecanoyl-[ACP] + H2O = hexadecanoate + holo-[ACP] + H(+) [RHEA:41932]
  holo-[ACP] + acetyl-CoA = acetyl-[ACP] + CoA [RHEA:41788]
  (2E)-octenoyl-[ACP] + NADPH + H(+) = octanoyl-[ACP] + NADP(+) [RHEA:41848]
  (3R)-hydroxyoctadecanoyl-[ACP] = (2E)-octadecenoyl-[ACP] + H2O [RHEA:41924]
  (2E)-tetradecenoyl-[ACP] + NADPH + H(+) = tetradecanoyl-[ACP] + NADP(+) [RHEA:41896]
  acetyl-[ACP] + malonyl-[ACP] + H(+) = 3-oxobutanoyl-[ACP] + holo-[ACP] + CO2 [RHEA:41800]
  3-oxotetradecanoyl-[ACP] + NADPH + H(+) = (3R)-hydroxytetradecanoyl-[ACP] + NADP(+) [RHEA:41888]
  (2E)-decenoyl-[ACP] + NADPH + H(+) = decanoyl-[ACP] + NADP(+) [RHEA:41864]
  (2E)-dodecenoyl-[ACP] + NADPH + H(+) = dodecanoyl-[ACP] + NADP(+) [RHEA:41880]
  3-oxododecanoyl-[ACP] + NADPH + H(+) = (3R)-hydroxydodecanoyl-[ACP] + NADP(+) [RHEA:41872]
Member: beta-ketoacyl-[acyl-carrier-protein] synthase I (EC 2.3.1.41). Genes: FD755_014981 (A0A5N3XI56)
  a fatty acyl-[ACP] + malonyl-[ACP] + H(+) = a 3-oxoacyl-[ACP] + holo-[ACP] + CO2 [RHEA:22836]
  dodecanoyl-[ACP] + malonyl-[ACP] + H(+) = 3-oxotetradecanoyl-[ACP] + holo-[ACP] + CO2 [RHEA:41884]
  tetradecanoyl-[ACP] + malonyl-[ACP] + H(+) = 3-oxohexadecanoyl-[ACP] + holo-[ACP] + CO2 [RHEA:41900]
  hexanoyl-[ACP] + malonyl-[ACP] + H(+) = 3-oxooctanoyl-[ACP] + holo-[ACP] + CO2 [RHEA:41836]
  decanoyl-[ACP] + malonyl-[ACP] + H(+) = 3-oxododecanoyl-[ACP] + holo-[ACP] + CO2 [RHEA:41868]
  octanoyl-[ACP] + malonyl-[ACP] + H(+) = 3-oxodecanoyl-[ACP] + holo-[ACP] + CO2 [RHEA:41852]
  butanoyl-[ACP] + malonyl-[ACP] + H(+) = 3-oxohexanoyl-[ACP] + holo-[ACP] + CO2 [RHEA:41820]
Member: very-long-chain 3-oxoacyl-CoA synthase (EC 2.3.1.199). Genes: ELOVL1 (FD755_000429, A0A5J5N0N6)
  a very-long-chain acyl-CoA + malonyl-CoA + H(+) = a very-long-chain 3-oxoacyl-CoA + CO2 + CoA [RHEA:32727]
Member: very-long-chain 3-oxoacyl-CoA synthase (EC 2.3.1.199). Genes: ELOVL6 (FD755_016808, A0A5N3XDY1)
  a very-long-chain acyl-CoA + malonyl-CoA + H(+) = a very-long-chain 3-oxoacyl-CoA + CO2 + CoA [RHEA:32727]
  hexadecanoyl-CoA + malonyl-CoA + H(+) = 3-oxooctadecanoyl-CoA + CO2 + CoA [RHEA:35315]
  (9Z,12Z,15Z)-octadecatrienoyl-CoA + malonyl-CoA + H(+) = (11Z,14Z,17Z)-3-oxoeicosatrienoyl-CoA + CO2 + CoA [RHEA:36523]
  (9Z)-octadecenoyl-CoA + malonyl-CoA + H(+) = 3-oxo-(11Z)-eicosenoyl-CoA + CO2 + CoA [RHEA:36511]
  (9Z,12Z)-octadecadienoyl-CoA + malonyl-CoA + H(+) = (11Z,14Z)-3-oxoicosa-11,14-dienoyl-CoA + CO2 + CoA [RHEA:36503]
  (9Z)-hexadecenoyl-CoA + malonyl-CoA + H(+) = 3-oxo-(11Z)-octadecenoyl-CoA + CO2 + CoA [RHEA:39675]
  tetradecanoyl-CoA + malonyl-CoA + H(+) = 3-oxohexadecanoyl-CoA + CO2 + CoA [RHEA:39167]
  dodecanoyl-CoA + malonyl-CoA + H(+) = 3-oxotetradecanoyl-CoA + CO2 + CoA [RHEA:60140]
Member: [acyl-carrier-protein] S-malonyltransferase (EC 2.3.1.39). Genes: FD755_001549 (A0A5J5N3U3)
  holo-[ACP] + malonyl-CoA = malonyl-[ACP] + CoA [RHEA:41792]
Member: very-long-chain (3R)-3-hydroxyacyl-CoA dehydratase (EC 4.2.1.134). Genes: FD755_005805 (A0A5J5MUB6), FD755_019703 (A0A5N3X676), FD755_014466 (A0A5N3XJG0), FD755_013478 (A0A5N3XM40)
  a very-long-chain (3R)-3-hydroxyacyl-CoA = a very-long-chain (2E)-enoyl-CoA + H2O [RHEA:45812]
  (3R)-hydroxyhexadecanoyl-CoA = (2E)-hexadecenoyl-CoA + H2O [RHEA:39159]
